Organism: Dianthus caryophyllus
Source: PlantRegMap
Method: promoter scan with the factor's binding motif, no further support

Genes with the motif in their promoter (1019):
Dca10060, Dca10147, Dca10289, Dca10357, Dca10394, Dca10442, Dca10483, Dca10553, Dca10563, Dca10594, Dca1061, Dca10649, Dca10697, Dca10824, Dca10886, Dca10897, Dca11020, Dca11066, Dca11181, Dca11200, Dca1123, Dca11251, Dca11281, Dca11398, Dca11438,
Dca11509, Dca11542, Dca11566, Dca11631, Dca11694, Dca11763, Dca11799, Dca11815, Dca12002, Dca12013, Dca12113, Dca1215, Dca12205, Dca12300, Dca12307, Dca1239, Dca124, Dca12478, Dca12491, Dca12546, Dca12819, Dca12832, Dca12833, Dca12838, Dca12867,
Dca13, Dca13019, Dca13058, Dca13146, Dca13171, Dca13173, Dca13235, Dca13288, Dca13305, Dca13306, Dca13533, Dca13550, Dca13613, Dca13800, Dca13823, Dca13838, Dca1395, Dca13950, Dca13951, Dca13995, Dca13996, Dca14085, Dca14097, Dca14108, Dca14343,
Dca14357, Dca14429, Dca14631, Dca14657, Dca14668, Dca14693, Dca14711, Dca14773, Dca14798, Dca14847, Dca14857, Dca14950, Dca14953, Dca14976, Dca15017, Dca15049, Dca15073, Dca15357, Dca15378, Dca15379, Dca1538, Dca15435, Dca15437, Dca15518, Dca15547,
Dca15694, Dca15820, Dca15825, Dca15913, Dca16267, Dca16268, Dca16368, Dca16388, Dca16472, Dca16491, Dca1656, Dca16697, Dca16783, Dca1681, Dca16823, Dca16917, Dca17012, Dca17079, Dca17183, Dca17185, Dca17237, Dca17300, Dca17376, Dca17432, Dca17458,
Dca1750, Dca17598, Dca17629, Dca17725, Dca17726, Dca17810, Dca17867, Dca17879, Dca17886, Dca17896, Dca17916, Dca17954, Dca17980, Dca17981, Dca18030, Dca18114, Dca18145, Dca18257, Dca18270, Dca18328, Dca18420, Dca18463, Dca18505, Dca18532, Dca18534,
Dca18535, Dca18587, Dca18663, Dca18747, Dca18763, Dca18968, Dca18995, Dca19018, Dca19099, Dca19297, Dca19328, Dca19364, Dca19385, Dca19538, Dca19597, Dca19624, Dca19648, Dca19653, Dca19721, Dca19739, Dca19753, Dca19762, Dca19944, Dca20023, Dca20080,
Dca20102, Dca20112, Dca20118, Dca2015, Dca20178, Dca20242, Dca20247, Dca20256, Dca20367, Dca20380, Dca2043, Dca20448, Dca20477, Dca20569, Dca20623, Dca20885, Dca20956, Dca20977, Dca20987, Dca21031, Dca21060, Dca21111, Dca21112, Dca21147, Dca21195,
Dca21342, Dca21392, Dca21397, Dca2140, Dca21485, Dca21544, Dca21608, Dca21633, Dca21657, Dca21757, Dca2198, Dca2199, Dca22023, Dca22062, Dca22123, Dca22125, Dca22138, Dca22149, Dca2217, Dca22187, Dca22231, Dca22293, Dca22313, Dca22319, Dca2262,
Dca22668, Dca22891, Dca22914, Dca2294, Dca22954, Dca23046, Dca23062, Dca23108, Dca23137, Dca23268, Dca23462, Dca23632, Dca23804, Dca23915, Dca23933, Dca23948, Dca23966, Dca24032, Dca24036, Dca24057, Dca24091, Dca24147, Dca24154, Dca24190, Dca24290,
Dca24340, Dca24441, Dca24492, Dca24497, Dca24554, Dca24605, Dca24625, Dca24710, Dca24746, Dca24755, Dca24756, Dca2476, Dca24816, Dca24825, Dca2484, Dca24873, Dca24932, Dca24933, Dca24936, Dca24937, Dca25024, Dca25032, Dca25074, Dca25149, Dca25177,
Dca25221, Dca25259, Dca25264, Dca25305, Dca25315, Dca25346, Dca25386, Dca25466, Dca25506, Dca25512, Dca25752, Dca25839, Dca25940, Dca26058, Dca26128, Dca26272, Dca26293, Dca26294, Dca26322, Dca26429, Dca26510, Dca26520, Dca26530, Dca26635, Dca26665,
Dca26711, Dca26834, Dca26845, Dca26863, Dca26868, Dca26873, Dca26927, Dca27028, Dca27035, Dca27080, Dca27099, Dca27158, Dca27215, Dca27293, Dca27314, Dca27315, Dca274, Dca27427, Dca27483, Dca27548, Dca27555, Dca27592, Dca27632, Dca27640, Dca27719,
Dca27814, Dca27924, Dca27958, Dca27975, Dca28068, Dca28098, Dca28213, Dca28354, Dca28367, Dca28485, Dca28578, Dca28609, Dca28628, Dca28629, Dca28707, Dca2880, Dca28806, Dca28945, Dca29032, Dca29048, Dca29051, Dca29065, Dca29071, Dca29072, Dca29126,
Dca29143, Dca2919, Dca29225, Dca29606, Dca2961, Dca29637, Dca29663, Dca29731, Dca29732, Dca29739, Dca2974, Dca29790, Dca29800, Dca29812, Dca2983, Dca29859, Dca29962, Dca30016, Dca30104, Dca30139, Dca3018, Dca30259, Dca30282, Dca30298, Dca30330,
Dca30361, Dca30406, Dca30409, Dca30613, Dca30614, Dca30640, Dca30818, Dca3092, Dca31072, Dca31124, Dca31202, Dca31212, Dca31236, Dca31241, Dca3128, Dca31316, Dca31407, Dca31469, Dca31479, Dca31490, Dca31610, Dca31694, Dca31703, Dca31743, Dca31799,
Dca31814, Dca31815, Dca3182, Dca3186, Dca31873, Dca32007, Dca32058, Dca32059, Dca32076, Dca32101, Dca32133, Dca32186, Dca32201, Dca3222, Dca32335, Dca3239, Dca32650, Dca32674, Dca32720, Dca32962, Dca33032, Dca33082, Dca3312, Dca33128, Dca33207,
Dca33229, Dca33352, Dca3337, Dca33373, Dca33421, Dca33533, Dca33534, Dca33613, Dca33773, Dca3383, Dca3389, Dca33906, Dca33915, Dca33925, Dca33932, Dca33953, Dca33977, Dca34002, Dca34082, Dca34136, Dca34202, Dca34206, Dca34384, Dca34415, Dca34634,
Dca34635, Dca34776, Dca34798, Dca34808, Dca34826, Dca34827, Dca34840, Dca34842, Dca34913, Dca34955, Dca35066, Dca35083, Dca35119, Dca35182, Dca35197, Dca35376, Dca35452, Dca35480, Dca35570, Dca35616, Dca35692, Dca35698, Dca35730, Dca35764, Dca35769,
Dca35789, Dca35876, Dca3593, Dca36024, Dca36059, Dca36137, Dca3615, Dca36201, Dca36253, Dca36293, Dca36314, Dca36393, Dca36486, Dca36493, Dca36572, Dca3663, Dca36798, Dca36905, Dca36917, Dca36927, Dca36956, Dca37080, Dca3715, Dca37191, Dca37210,
Dca3733, Dca37335, Dca37472, Dca37503, Dca37505, Dca37535, Dca37552, Dca37607, Dca37608, Dca37651, Dca37652, Dca3775, Dca3785, Dca37864, Dca37885, Dca37897, Dca37962, Dca3797, Dca37983, Dca38196, Dca38213, Dca38269, Dca38307, Dca38352, Dca38358,
Dca38397, Dca38503, Dca38585, Dca38795, Dca38913, Dca38994, Dca39015, Dca39016, Dca39121, Dca39135, Dca39177, Dca39275, Dca39302, Dca39303, Dca39337, Dca3942, Dca39420, Dca39421, Dca39428, Dca39480, Dca3951, Dca3966, Dca39686, Dca39764, Dca39791,
Dca3980, Dca39833, Dca39868, Dca39918, Dca40004, Dca40025, Dca40057, Dca40058, Dca40103, Dca4015, Dca40193, Dca40226, Dca40310, Dca40337, Dca40415, Dca40464, Dca40468, Dca40642, Dca40647, Dca40694, Dca40729, Dca4084, Dca4085, Dca40989, Dca41024,
Dca41116, Dca41179, Dca41221, Dca41266, Dca4131, Dca41340, Dca41344, Dca41549, Dca41596, Dca41599, Dca41615, Dca41720, Dca41788, Dca41797, Dca41801, Dca41810, Dca41829, Dca4191, Dca41988, Dca42036, Dca42043, Dca42066, Dca4211, Dca42230, Dca42263,
Dca42357, Dca42485, Dca42552, Dca42569, Dca42579, Dca42615, Dca42628, Dca42651, Dca42684, Dca42741, Dca42784, Dca4282, Dca42849, Dca42853, Dca429, Dca42944, Dca42972, Dca43087, Dca43144, Dca43145, Dca43153, Dca43176, Dca43321, Dca43380, Dca43399,
Dca43432, Dca43499, Dca43521, Dca43552, Dca43574, Dca43605, Dca437, Dca43796, Dca43872, Dca44046, Dca44061, Dca44096, Dca44305, Dca4432, Dca44352, Dca44388, Dca44427, Dca44448, Dca44660, Dca44689, Dca44700, Dca44703, Dca44716, Dca44757, Dca44805,
Dca44863, Dca44899, Dca44905, Dca44954, Dca45055, Dca45246, Dca45277, Dca4545, Dca455, Dca45518, Dca45521, Dca45633, Dca45692, Dca45725, Dca45815, Dca45913, Dca45929, Dca45949, Dca46051, Dca46134, Dca46165, Dca46173, Dca46270, Dca46271, Dca46361,
Dca46392, Dca46457, Dca46525, Dca46528, Dca46534, Dca46592, Dca46642, Dca46660, Dca46696, Dca46753, Dca46762, Dca46797, Dca47057, Dca47142, Dca47183, Dca47241, Dca47263, Dca47305, Dca47392, Dca47410, Dca47427, Dca47451, Dca47662, Dca47697, Dca47791,
Dca47844, Dca47892, Dca47967, Dca48108, Dca48133, Dca4815, Dca4816, Dca4817, Dca48199, Dca48287, Dca48296, Dca4831, Dca48372, Dca48404, Dca48406, Dca48507, Dca48751, Dca48790, Dca4881, Dca48834, Dca48839, Dca48913, Dca4905, Dca49073, Dca49088,
Dca49133, Dca49243, Dca49315, Dca49562, Dca49563, Dca49645, Dca49751, Dca4977, Dca49779, Dca49831, Dca49847, Dca50025, Dca5003, Dca50044, Dca5006, Dca50091, Dca50109, Dca50209, Dca50231, Dca50245, Dca50246, Dca5030, Dca50332, Dca50334, Dca50368,
Dca50391, Dca50488, Dca50523, Dca50548, Dca50608, Dca50644, Dca51031, Dca51053, Dca51056, Dca51105, Dca51177, Dca51241, Dca51263, Dca51269, Dca51271, Dca51347, Dca51354, Dca51366, Dca51426, Dca51528, Dca51570, Dca51631, Dca51640, Dca51664, Dca51670,
Dca51699, Dca51719, Dca51945, Dca52029, Dca52040, Dca52273, Dca52386, Dca52388, Dca52413, Dca52473, Dca52483, Dca52605, Dca52736, Dca52797, Dca52978, Dca53112, Dca53117, Dca53226, Dca5343, Dca5344, Dca53524, Dca53560, Dca53641, Dca53659, Dca53697,
Dca537, Dca53802, Dca53956, Dca53973, Dca53992, Dca54038, Dca54319, Dca54373, Dca5438, Dca54423, Dca54498, Dca54570, Dca54661, Dca54776, Dca54849, Dca54858, Dca55275, Dca55292, Dca55346, Dca55351, Dca55377, Dca55401, Dca55448, Dca55464, Dca55598,
Dca55599, Dca556, Dca55699, Dca55710, Dca55725, Dca55779, Dca55853, Dca5594, Dca55983, Dca56045, Dca56087, Dca56231, Dca56326, Dca56344, Dca56428, Dca56511, Dca56595, Dca5664, Dca56807, Dca56857, Dca56859, Dca56888, Dca56980, Dca56990, Dca57013,
Dca57023, Dca57026, Dca57052, Dca57065, Dca57066, Dca57127, Dca5727, Dca57273, Dca57361, Dca57412, Dca57420, Dca57524, Dca57595, Dca57650, Dca57672, Dca57782, Dca57843, Dca57849, Dca57860, Dca57928, Dca57984, Dca5802, Dca5804, Dca58044, Dca58068,
Dca58105, Dca5813, Dca58198, Dca58251, Dca5828, Dca58311, Dca58370, Dca58580, Dca58594, Dca58704, Dca58705, Dca58763, Dca58847, Dca58848, Dca5889, Dca58992, Dca59003, Dca59046, Dca59076, Dca59127, Dca59138, Dca59155, Dca59199, Dca59406, Dca59409,
Dca59436, Dca59497, Dca5953, Dca59662, Dca59686, Dca59754, Dca59777, Dca59863, Dca59897, Dca59926, Dca59958, Dca59976, Dca59985, Dca60013, Dca60111, Dca60177, Dca6018, Dca60210, Dca60257, Dca60259, Dca60428, Dca60449, Dca60559, Dca60605, Dca60681,
Dca60684, Dca60798, Dca60924, Dca61062, Dca61154, Dca61212, Dca61236, Dca6127, Dca61294, Dca61323, Dca6133, Dca61330, Dca61358, Dca61397, Dca6149, Dca61504, Dca61586, Dca61641, Dca61805, Dca61809, Dca61886, Dca61922, Dca62000, Dca62130, Dca62136,
Dca62362, Dca62373, Dca62376, Dca62454, Dca62508, Dca6301, Dca6344, Dca6456, Dca6617, Dca662, Dca6633, Dca6680, Dca6716, Dca6738, Dca682, Dca6944, Dca7030, Dca7083, Dca7140, Dca7186, Dca7257, Dca7263, Dca7384, Dca7621, Dca7627,
Dca7685, Dca7824, Dca7899, Dca7906, Dca7963, Dca8039, Dca8048, Dca8093, Dca8173, Dca8184, Dca8264, Dca8270, Dca8306, Dca8347, Dca8383, Dca8398, Dca8421, Dca8486, Dca8676, Dca8698, Dca8704, Dca8825, Dca8851, Dca8855, Dca8856,
Dca8884, Dca8927, Dca9120, Dca9270, Dca928, Dca9454, Dca9455, Dca9470, Dca9494, Dca9504, Dca9506, Dca9528, Dca9559, Dca9575, Dca960, Dca9733, Dca9754, Dca9838, Dca9900

Regulon: Dca52337 targets
